L-valine biosynthesis in Prevotella dentalis DSM 3688

Class: Amino-acid biosynthesis. Proteins placed by automatic annotation (unreviewed entries).

Sub-pathway: L-valine from pyruvate
Step 1 of 4: acetolactate synthase (EC 2.2.1.6). Genes: Prede_0815 (F9D1E2), Prede_0816 (F9D1E3)
  2 pyruvate + H(+) = (2S)-2-acetolactate + CO2 [RHEA:25249]
Step 3 of 4: dihydroxy-acid dehydratase (EC 4.2.1.9). Genes: ilvD (Prede_0817, L0JCV6)
  (2R,3R)-2,3-dihydroxy-3-methylpentanoate = (S)-3-methyl-2-oxopentanoate + H2O [RHEA:27694]
  (2R)-2,3-dihydroxy-3-methylbutanoate = 3-methyl-2-oxobutanoate + H2O [RHEA:24809]
Step 4 of 4: branched-chain-amino-acid transaminase (EC 2.6.1.42). Genes: Prede_0441 (F9D0F3)
  L-isoleucine + 2-oxoglutarate = (S)-3-methyl-2-oxopentanoate + L-glutamate [RHEA:24801]
  L-valine + 2-oxoglutarate = 3-methyl-2-oxobutanoate + L-glutamate [RHEA:24813]
  L-leucine + 2-oxoglutarate = 4-methyl-2-oxopentanoate + L-glutamate [RHEA:18321]

Not placed at a step:
Other members. Genes: Prede_0813 (F9D1E0)
